Organism: Mus musculus (translated from human by orthology)

Regulation collected from pathway and interaction resources:
Syk (Tyrosine-protein kinase SYK) activates [this gene product] [SIGNOR; PMID 19151749]
Signalling regulators without a cited paper, each activates [this gene product]: Prkaca, Prkcd [Wang]
Ar (Androgen receptor) regulates transcription of [this gene product] [HTRIdb; PMID 20610535]
E2f4 (Transcription factor E2F4) regulates transcription of [this gene product] [HOCOMOCO, HTRIdb, PAZAR, DoRothEA confidence C; PMID 17531812]
Foxp3 (Forkhead box protein P3) regulates transcription of [this gene product] [HTRIdb; PMID 20554955]
Binding partners, no direction known: Flii [HINT, HPRD, IntAct, Lit-BM-17, SPIKE; PMID 10366446, 33961781, 9525888, 9671805, 19265123, 26496610]; [this gene product] [HINT, InnateDB; PMID 23099021, 24567534]

Target: Lrrfip1
Identifier: Q3UZ39
Protein name: Leucine-rich repeat flightless-interacting protein 1